Nucleotide metabolism > pyrimidines > salvage pathway
Tripterygium wilfordii, MapMan bin assignment (PLAZA 5.0)

Identifier: 6.2.2
Parent bin: Nucleotide metabolism > pyrimidines
Child terms with annotated genes: Nucleotide metabolism > pyrimidines > salvage pathway > uridine/cytidine kinase (UCK) (3); Nucleotide metabolism > pyrimidines > salvage pathway > uracil phosphoribosyltransferase (UPP) (1)

Nucleotide metabolism > pyrimidines > salvage pathway > uridine/cytidine kinase (UCK) (3):
TWI36G0054, TWI12G0558, TWI38G1406

Nucleotide metabolism > pyrimidines > salvage pathway > uracil phosphoribosyltransferase (UPP) (1):
- TWI77G0204
